# Chromatin organisation > post-translational histone modification > PRC1 bifunctional histone ubiquitination and methylation reader complex > associated factors > methylation reader (SHL/EBS)

Organism: Petunia axillaris
Source: MapMan bin assignment (PLAZA 5.0)

Genes assigned to this bin (6):
Peaxi162Scf00016g00354, Peaxi162Scf00047g02038, Peaxi162Scf00178g00015, Peaxi162Scf00178g00113, Peaxi162Scf00708g00037, Peaxi162Scf00921g00134

Identifier: 12.3.6.2.1
Parent bin: Chromatin organisation > post-translational histone modification > PRC1 bifunctional histone ubiquitination and methylation reader complex > associated factors
